Pathway: Mycolic acid biosynthesis - Pseudomonas lurida
KEGG pathway pfx00074
Organism: Pseudomonas lurida (Prokaryotes > Bacteria > other Gammaproteobacteria > Pseudomonas)
The steps and any description are KEGG's general ones. This genome's genes are matched to them by orthology.
Class: Metabolism > Lipid metabolism

Mycolic acids are alpha-alkyl, beta-hydroxy long-chain fatty acids, which are essential components of the cell walls of mycobacteria and related bacteria such as Nocardia and Rhodococcus. The structures of mycolic acids are composed of a meromycolic chain and an alpha-branch. Functional groups and carbon chain lengths vary depending on the genus, species and strain levels of bacteria. Corynebacteria also synthesize mycolic acids, called corynomycolic acids, which are shorter and less modified than mycobacterial mycolic acids. In mycobacteria, the biosynthetic pathway starts with de novo synthesis and elongation of fatty acids by FAS I and FAS II, respectively. FAS II products undergo further elongation, desaturation and modification to produce meromycolic acids, while carboxylation of very-long-chain acyl-CoA further elongated by FAS I yields carboxyacyl-CoA (alpha-branch). Mycolic beta-ketoester formed by condensation of the activated meromycolic chain and the carboxylated acyl chain, upon reduction, leads to the mature mycolate, TMM (trehalose monomycolate). Mycolyltransferase (Ag85) then catalyzes the transfer of a mycolate from TMM to the cell wall arabinogalactan and to other TMMs to form mAGP and TDM (trehalose dimycolate), respectively.

## Reactions
- Malonyl-CoA + Acyl-carrier protein => Malonyl-[acyl-carrier protein]. Malonyl-CoA + Acyl-carrier protein <=> CoA + Malonyl-[acyl-carrier protein] (R01626, EC 2.3.1.39). Catalysed by [acyl-carrier-protein] S-malonyltransferase: A7318_20385.
- Apo-[acyl-carrier protein] => Acyl-carrier protein. CoA + Apo-[acyl-carrier protein] <=> Adenosine 3',5'-bisphosphate + Acyl-carrier protein (R01625, EC 2.7.8.7). Catalysed by enterobactin synthetase component D / holo-[acyl-carrier protein] synthase: A7318_20465.

## Other genes on the map
- A7318_01360: acyl carrier protein [K02078]
- A7318_01365: acyl carrier protein [K02078]
- A7318_08425: acyl carrier protein [K02078]
- A7318_20375: acyl carrier protein [K02078]
